Molybdopterin biosynthesis in Vibrio inusitatus NBRC 102082

Class: Cofactor biosynthesis. Proteins placed by automatic annotation (unreviewed entries).

Member: molybdopterin synthase (EC 2.8.1.12). Genes: moaE (VIN01S_37600, A0A4Y3I0K4)
  2 [molybdopterin-synthase sulfur-carrier protein]-C-terminal-Gly-aminoethanethioate + cyclic pyranopterin phosphate + H2O = molybdopterin + 2 [molybdopterin-synthase sulfur-carrier protein]-C-terminal Gly-Gly + 2 H(+) [RHEA:26333]
Member: molybdopterin molybdotransferase (EC 2.10.1.1). Genes: VIN01S_07900 (A0A4Y3HSC8), VIN01S_38030 (A0A4Y3I0M0)
  adenylyl-molybdopterin + molybdate = Mo-molybdopterin + AMP + H(+) [RHEA:35047]
Member: GTP 3',8-cyclase (EC 4.1.99.22). Genes: moaA (VIN01S_37560, A0A4Y3I285)
  GTP + AH2 + S-adenosyl-L-methionine = (8S)-3',8-cyclo-7,8-dihydroguanosine 5'-triphosphate + 5'-deoxyadenosine + L-methionine + A + H(+) [RHEA:49576]
Member: cyclic pyranopterin monophosphate synthase (EC 4.6.1.17). Genes: moaC (VIN01S_37580, A0A4Y3I3C5)
  (8S)-3',8-cyclo-7,8-dihydroguanosine 5'-triphosphate = cyclic pyranopterin phosphate + diphosphate [RHEA:49580]
Other members. Genes: VIN01S_37570 (A0A4Y3I0I6), moaD (VIN01S_37590, A0A4Y3I129)
